7,8-dihydroneopterin triphosphate biosynthesis in Corynebacterium alimapuense

Class: Cofactor biosynthesis. Proteins placed by automatic annotation (unreviewed entries).

Sub-pathway: 7,8-dihydroneopterin triphosphate from GTP
Step 1 of 1: GTP cyclohydrolase I (EC 3.5.4.16). Genes: folE (C5L39_00480, A0A3M8K9S2)
  GTP + H2O = 7,8-dihydroneopterin 3'-triphosphate + formate + H(+) [RHEA:17473]
